EMBL GEMs Brevibacillus panacihumi W25: Pyrimidine catabolism
Organism: Brevibacillus panacihumi W25
3 reactions and 2 genes.
The model file names no subsystems; reactions are grouped by the subsystem or pathway that their identifiers have in BiGG, VMH, KEGG or MetaCyc, so a group may be only a fragment of its pathway.

1. Dihydropyrimidinase (5,6-dihydrouracil), EC 3.5.2.2
   5,6-dihydrouracil + H2O -> H+ + N-Carbamoyl-beta-alanine  (cytosol)

2. B-ureidopropionase, EC 3.5.1.6
   2 H+ + H2O + N-Carbamoyl-beta-alanine -> Beta-Alanine + CO2 + Ammonium  (cytosol)
   Genes: WP_031305323.1

3. Dihydrouracil dehydrogenase (NADP), EC 1.3.1.2
   5,6-dihydrouracil + NADP+ <-> H+ + NADPH + Uracil  (cytosol)
   Genes: WP_023556981.1

Genes: WP_023556981.1, WP_031305323.1